Organism: Glycine max
Source: MapMan bin assignment (PLAZA 5.0)

Genes assigned to this bin (2):
- CBP (putative calmodulin-binding protein)
- LOC100786683 (BAG family molecular chaperone regulator 7)

MapMan bin: Multi-process regulation > UPR (Unfolded Protein Response) signalling > S1P/S2P-bZIP17/28 pathway > regulatory co-chaperone (BAG7)
Identifier: 27.11.2.4
Parent bin: Multi-process regulation > UPR (Unfolded Protein Response) signalling > S1P/S2P-bZIP17/28 pathway
